# Vancomycin resistance - Jeotgalibaca porci
KEGG pathway jpo01502
Organism: Jeotgalibaca porci (Prokaryotes > Bacteria > Bacilli > Jeotgalibaca)
The steps and any description are KEGG's general ones. This genome's genes are matched to them by orthology.
Class: Human Diseases > Drug resistance: antimicrobial

## Genes
- G7058_07015: D-alanine--D-alanine ligase [K01921; EC 6.3.2.4]
- G7058_07585: ATP-grasp domain-containing protein [K01921; EC 6.3.2.4]
- G7058_07040: alanine racemase [K01775; EC 5.1.1.1]
- G7058_07020: UDP-N-acetylmuramoyl-tripeptide--D-alanyl-D-alanine ligase [K01929; EC 6.3.2.10]
- G7058_02765: phospho-N-acetylmuramoyl-pentapeptide-transferase [K01000; EC 2.7.8.13]
- murG (G7058_02755): undecaprenyldiphospho-muramoylpentapeptide beta-N-acetylglucosaminyltransferase [K02563; EC 2.4.1.227]
- G7058_04675: M15 family metallopeptidase [K07260; EC 3.4.17.14]
